Organism: Amycolatopsis australiensis. Proteins placed by automatic annotation (unreviewed entries).

Sub-pathway: L-threonine from L-aspartate
Step 1 of 5: aspartate kinase (EC 2.7.2.4). Genes: SAMN04489730_1701 (A0A1K1QEB6), SAMN04489730_6390 (A0A1K1SQ85)
  L-aspartate + ATP = 4-phospho-L-aspartate + ADP [RHEA:23776]
Step 2 of 5: aspartate-semialdehyde dehydrogenase (EC 1.2.1.11). Genes: asd (SAMN04489730_1702, A0A1K1QF69)
  L-aspartate 4-semialdehyde + phosphate + NADP(+) = 4-phospho-L-aspartate + NADPH + H(+) [RHEA:24284]
Step 3 of 5: homoserine dehydrogenase (EC 1.1.1.3). Genes: SAMN04489730_2758 (A0A1K1R6D9)
  L-homoserine + NAD(+) = L-aspartate 4-semialdehyde + NADH + H(+) [RHEA:15757]
  L-homoserine + NADP(+) = L-aspartate 4-semialdehyde + NADPH + H(+) [RHEA:15761]
Step 4 of 5: homoserine kinase (EC 2.7.1.39). Genes: thrB (SAMN04489730_2760, A0A1K1R604)
  L-homoserine + ATP = O-phospho-L-homoserine + ADP + H(+) [RHEA:13985]
Step 5 of 5: threonine synthase (EC 4.2.3.1). Genes: SAMN04489730_2759 (A0A1K1R6W0)
  O-phospho-L-homoserine + H2O = L-threonine + phosphate [RHEA:10840]

Pathway: L-threonine biosynthesis (amino-acid biosynthesis) in Amycolatopsis australiensis.
